Nitrogen metabolism - Stenotrophomonas lactitubi
KEGG pathway slab00910
Organism: Stenotrophomonas lactitubi (Prokaryotes > Bacteria > other Gammaproteobacteria > Stenotrophomonas)
Projected from a reference pathway through KEGG orthologs, so not all of it need apply to this organism.
Only part of this genome's gene assignments is listed here.
Class: Metabolism > Energy metabolism

The biological process of the nitrogen cycle is a complex interplay among different microorganisms catalyzing different reactions, where nitrogen is found in various oxidation states ranging from +5 in nitrate to -3 in ammonia. The core nitrogen cycle involves four reduction pathways and two oxidation pathways. Nitrogen fixation is the process of reducing atmospheric molecular nitrogen to ammonia, a biologically useful reduced form incorporated into amino acids and other vital compounds. The ability of fixing atmospheric nitrogen by the nitrogenase enzyme complex is present in restricted prokaryotes (diazotrophs). The other reduction pathways are assimilatory nitrate reduction and dissimilatory nitrate reduction both for conversion to ammonia, and denitrification. Denitrification is a respiration in which nitrate or nitrite is reduced as a terminal electron acceptor under low oxygen or anoxic conditions, producing gaseous nitrogen compounds (N2, NO and N2O) to the atmosphere. The two oxidation pathways are nitrification and anaerobic ammonium oxidation (anammox). Nitrification is the oxidation of ammonia (NH3) with oxygen into nitrite followed by the oxidation of nitrite into nitrate. The first step is performed by ammonia-oxidizing microorganisms (e.g., Nitrosomonas and Nitrosococcus) and the second step by nitrite-oxidizing microorganisms (e.g., Nitrobacter). Anammox is a biochemical process of oxidizing ammonium (NH4+) into dinitrogen gas (N2) using nitrite as an electron acceptor. It occurs in the anammoxosome, a membrane bound compartment inside the cytoplasm, of anammox bacteria (e.g., Planctomycetes).

Reactions:
- Nitrate <=> Nitrite. Nitrite + Acceptor + H2O <=> Nitrate + Reduced acceptor (R00798, EC 1.7.99.-). Catalysed by nitrate reductase / nitrite oxidoreductase, beta subunit: narH (AB9L18_09010); nitrate reductase gamma subunit: narI (AB9L18_09020).
- Nitrate => Nitrite. Nitrate + Hydroquinone <=> Nitrite + Quinone + H2O (R09497, EC 1.7.5.1). Catalysed by nitrate reductase / nitrite oxidoreductase, beta subunit: narH; nitrate reductase gamma subunit: narI.
- L-Glutamate <=> Ammonia. L-Glutamate + NADP+ + H2O <=> 2-Oxoglutarate + Ammonia + NADPH + H+ (R00248, EC 1.4.1.13). Catalysed by glutamate synthase (NADPH) large chain: gltB (AB9L18_20045).
- L-Glutamine => L-Glutamate. 2 L-Glutamate + NADP+ <=> L-Glutamine + 2-Oxoglutarate + NADPH + H+ (R00114, EC 1.4.1.13). Catalysed by glutamate synthase (NADPH) large chain: gltB.
